Organism: Rhizobium rosettiformans. Proteins placed by automatic annotation (unreviewed entries).

Sub-pathway: D-glyceraldehyde 3-phosphate and glycerone phosphate from D-glucose
Step 2 of 4: glucose-6-phosphate isomerase (EC 5.3.1.9). Genes: pgi (HNR26_003907, A0A7W8HTI9)
  alpha-D-glucose 6-phosphate = beta-D-fructose 6-phosphate [RHEA:11816]
Step 3 of 4: diphosphate--fructose-6-phosphate 1-phosphotransferase (EC 2.7.1.90). Genes: pfp (HNR26_004143, A0A7W8HTK6)
  beta-D-fructose 6-phosphate + diphosphate = beta-D-fructose 1,6-bisphosphate + phosphate + H(+) [RHEA:13613]

Sub-pathway: D-glyceraldehyde 3-phosphate from glycerone phosphate
Step 1 of 1: triose-phosphate isomerase (EC 5.3.1.1). Genes: tpiA (HNR26_002483, A0A7W8HQH1)
  D-glyceraldehyde 3-phosphate = dihydroxyacetone phosphate [RHEA:18585]

Sub-pathway: pyruvate from D-glyceraldehyde 3-phosphate
Step 2 of 5: phosphoglycerate kinase (EC 2.7.2.3). Genes: pgk (HNR26_000976, A0A7W8MBP3)
  (2R)-3-phosphoglycerate + ATP = (2R)-3-phospho-glyceroyl phosphate + ADP [RHEA:14801]
Step 3 of 5: phosphoglycerate mutase (2,3-diphosphoglycerate-dependent) (EC 5.4.2.11); phosphoglycerate mutase (2,3-diphosphoglycerate-independent) (EC 5.4.2.12). Genes: gpmA (HNR26_002035, A0A7W8MCE4)
  (2R)-2-phosphoglycerate = (2R)-3-phosphoglycerate [RHEA:15901]
Step 4 of 5: phosphopyruvate hydratase (EC 4.2.1.11). Genes: eno (HNR26_002467, A0A7W8HSC3)
  (2R)-2-phosphoglycerate = phosphoenolpyruvate + H2O [RHEA:10164]
Step 5 of 5: pyruvate kinase (EC 2.7.1.40). Genes: HNR26_003957 (A0A7W8HV51), HNR26_001005 (A0A7W8MB97)
  pyruvate + ATP = phosphoenolpyruvate + ADP + H(+) [RHEA:18157]

Not placed at a step:
Other members. Genes: HNR26_000977 (A0A7W8MBF0)

Pathway: glycolysis (carbohydrate degradation) in Rhizobium rosettiformans.
